Secondary bile acid biosynthesis - Lactobacillus taiwanensis
KEGG pathway lta00121
Organism: Lactobacillus taiwanensis (Prokaryotes > Bacteria > Bacilli > Lactobacillus)
Derived from the reference map by orthology, which does not show that the pathway is active here.
Class: Metabolism > Lipid metabolism

[Genes]
H1A07_00295: linear amide C-N hydrolase [K01442; EC 3.5.1.24]
